Organism: Suicoccus acidiformans ZY16052, genome GCF_003546865.1 (Bacilli); 2 of 5 orthologous groups of one pathway present.

- GcvH, Glycine cleavage system protein H (lipoate-binding) (COG0509): CL176_RS06335 (WP_118990542.1, 97 aa), CL176_RS09130 (WP_118991034.1, 110 aa)
- Lpd, Dihydrolipoyl dehydrogenase (COG1249; EC 1.8.1.4): CL176_RS01640 (WP_118989745.1, 449 aa), CL176_RS03725 (WP_118990124.1, 469 aa), CL176_RS04940 (WP_118991568.1, 448 aa)
Not found in this genome: GcvP1 (COG0403), GcvP2 (COG1003), GcvT (COG0404)

Pathway or system: Glycine cleavage.
